Protein export - Gossypium hirsutum (upland cotton)
KEGG pathway ghi03060
Organism: Gossypium hirsutum (upland cotton) (Eukaryotes > Plants > Eudicots > Mallow family)
Projected from a reference pathway through KEGG orthologs, so not all of it need apply to this organism.
Class: Genetic Information Processing > Folding, sorting and degradation

The protein export is the active transport of proteins from the cytoplasm to the exterior of the cell, or to the periplasmic compartment in Gram-negative bacteria. The sec dependent pathway is the general protein export system that transports newly synthesized proteins into or across the cell membrane. The translocation channel is formed from a conserved trimeric membrane protein complex, called the Sec61/SecY complex. The twin-arginine translocation (Tat) pathway is another protein transport system that transports folded proteins in bacteria, archaea, and chloroplasts. Many Tat systems comprise three functionally different membrane proteins, TatA, TatB, and TatC, but TatA and TatE seem to have overlapping functions, with TatA having by far the more important role.

## Genes
- 107887225: ATPase GET3A [K01551; EC 7.3.2.7, 7.3.-.-]
- 107900913: ATPase GET3A [K01551; EC 7.3.2.7, 7.3.-.-]
- 107906262: ATPase GET3B [K01551; EC 7.3.2.7, 7.3.-.-]
- 107915818: ATPase GET3B-like isoform X1 [K01551; EC 7.3.2.7, 7.3.-.-]
- 107923586: ATPase GET3A [K01551; EC 7.3.2.7, 7.3.-.-]
- 107937168: ATPase GET3B [K01551; EC 7.3.2.7, 7.3.-.-]
- 107944534: ATPase GET3B isoform X1 [K01551; EC 7.3.2.7, 7.3.-.-]
- 107945635: ATPase GET3A-like [K01551; EC 7.3.2.7, 7.3.-.-]
- 107954589: ATPase GET3A [K01551; EC 7.3.2.7, 7.3.-.-]
- 107955313: ATPase GET3A [K01551; EC 7.3.2.7, 7.3.-.-]
- 107957367: ATPase GET3B isoform X1 [K01551; EC 7.3.2.7, 7.3.-.-]
- 107958561: ATPase GET3B-like [K01551; EC 7.3.2.7, 7.3.-.-]
- 107922900: protein translocase subunit SecA, chloroplastic [K03070; EC 7.4.2.8]
- 107944155: protein translocase subunit SECA2, chloroplastic isoform X1 [K03070; EC 7.4.2.8]
- 107945986: protein translocase subunit SecA, chloroplastic [K03070; EC 7.4.2.8]
- 107949480: protein translocase subunit SECA2, chloroplastic isoform X1 [K03070; EC 7.4.2.8]
- 107907208: chloroplast processing peptidase [K03100; EC 3.4.21.89]
- 107935597: probable thylakoidal processing peptidase 2, chloroplastic [K03100; EC 3.4.21.89]
- 107940319: probable thylakoidal processing peptidase 2, chloroplastic [K03100; EC 3.4.21.89]
- 107940692: probable thylakoidal processing peptidase 2, chloroplastic [K03100; EC 3.4.21.89]
- 107958757: chloroplast processing peptidase [K03100; EC 3.4.21.89]
- 121217849: chloroplast processing peptidase-like [K03100; EC 3.4.21.89]
- 121229516: chloroplast processing peptidase-like [K03100; EC 3.4.21.89]
- 107897277: signal recognition particle 54 kDa protein 2 [K03106; EC 3.6.5.4]
- 107899247: signal recognition particle 54 kDa protein, chloroplastic [K03106; EC 3.6.5.4]
- 107914155: signal recognition particle 54 kDa protein 2 [K03106; EC 3.6.5.4]
- 107948423: signal recognition particle 54 kDa protein, chloroplastic [K03106; EC 3.6.5.4]
- 107957256: cell division protein FtsY homolog, chloroplastic [K03110]
- 107899725: protein transport protein Sec61 subunit gamma [K07342]
- 107904824: protein transport protein Sec61 subunit gamma [K07342]
- 107913429: protein transport protein Sec61 subunit gamma-1 [K07342]
- 107900830: protein transport protein Sec61 subunit beta [K09481]
- 107949064: protein transport protein Sec61 subunit beta [K09481]
- 107955513: protein transport protein Sec61 subunit beta [K09481]
- 121212666: protein transport protein Sec61 subunit beta-like [K09481]
- 107893629: luminal-binding protein 5-like isoform X1 [K09490; EC 5.6.1.10]
- 107904512: luminal-binding protein 5 [K09490; EC 5.6.1.10]
- 107904515: luminal-binding protein 5 [K09490; EC 5.6.1.10]
- 107911406: luminal-binding protein 5-like [K09490; EC 5.6.1.10]
- 107918964: luminal-binding protein 5-like [K09490; EC 5.6.1.10]
- 107924068: luminal-binding protein 5 [K09490; EC 5.6.1.10]
- 107924074: luminal-binding protein 5 [K09490; EC 5.6.1.10]
- 107946879: luminal-binding protein 5-like [K09490; EC 5.6.1.10]
- 107950133: luminal-binding protein 5 precursor [K09490; EC 5.6.1.10]
- 107951374: luminal-binding protein 5 [K09490; EC 5.6.1.10]
- 107895306: mitochondrial inner membrane protease subunit 1 [K09647; EC 3.4.21.-]
- 107900393: mitochondrial inner membrane protease subunit 1 [K09647; EC 3.4.21.-]
- 107905870: mitochondrial inner membrane protease subunit 1 isoform X1 [K09647; EC 3.4.21.-]
- 107920470: mitochondrial inner membrane protease subunit 1 [K09647; EC 3.4.21.-]
- 121229380: mitochondrial inner membrane protease subunit 1-like isoform X1 [K09647; EC 3.4.21.-]
- 107891547: mitochondrial inner membrane protease subunit 2 [K09648; EC 3.4.21.-]
- 107958068: mitochondrial inner membrane protease subunit 2 [K09648; EC 3.4.21.-]
- 107905829: protein transport protein Sec61 subunit alpha [K10956]
- 107907467: preprotein translocase subunit SCY1, chloroplastic [K10956]
- 107916724: probable signal peptidase complex subunit 1 [K12946; EC 3.4.-.-]
- 121215573: signal peptidase complex subunit 3B-like [K12948; EC 3.4.-.-]
- 107890483: signal peptidase complex catalytic subunit SEC11A-like isoform X2 [K13280; EC 3.4.21.89]
- 107901288: signal peptidase complex catalytic subunit SEC11C-like [K13280; EC 3.4.21.89]
- 107902335: signal peptidase complex catalytic subunit SEC11A-like [K13280; EC 3.4.21.89]
- 107906485: signal peptidase complex catalytic subunit SEC11A [K13280; EC 3.4.21.89]
- 107909368: uncharacterized protein LOC107909368 isoform X2 [K13280; EC 3.4.21.89]
- 107914166: signal peptidase complex catalytic subunit SEC11A [K13280; EC 3.4.21.89]
- 107940961: signal peptidase complex catalytic subunit SEC11A [K13280; EC 3.4.21.89]
- 107946576: signal peptidase complex catalytic subunit SEC11A-like isoform X1 [K13280; EC 3.4.21.89]
- 107962626: signal peptidase complex catalytic subunit SEC11C isoform X1 [K13280; EC 3.4.21.89]
- 121208200: signal peptidase complex catalytic subunit SEC11A-like [K13280; EC 3.4.21.89]
- 121212391: signal peptidase complex catalytic subunit SEC11A-like isoform X1 [K13280; EC 3.4.21.89]
- 121216758: signal peptidase complex catalytic subunit SEC11A-like isoform X1 [K13280; EC 3.4.21.89]
- 121219841: signal peptidase complex catalytic subunit SEC11A-like [K13280; EC 3.4.21.89]
- 121220958: signal peptidase complex catalytic subunit SEC11A-like isoform X1 [K13280; EC 3.4.21.89]
- 107901414: small glutamine-rich tetratricopeptide repeat-containing protein beta isoform X1 [K16365]
- 107905011: small glutamine-rich tetratricopeptide repeat-containing protein [K16365]
- 107924518: small glutamine-rich tetratricopeptide repeat-containing protein [K16365]
- 107922820: protein GET1-like isoform X1 [K22384]
- 107955355: protein GET1 isoform X1 [K22384]
- 107940814: protein GET4 isoform X1 [K23387]
- 107902312: transmembrane protein 208 homolog [K27164]
- 107912730: transmembrane protein 208 homolog [K27164]
